Organism: Lactuca sativa
Source: MapMan bin assignment (PLAZA 5.0)

Citrate synthase (2):
Lsat_1_v5_gn_1_87220, Lsat_1_v5_gn_4_46541

Aconitase (3):
Lsat_1_v5_gn_7_92181, Lsat_1_v5_gn_9_93860, Lsat_1_v5_gn_2_75441

Isocitrate dehydrogenase heterodimer (3):
Lsat_1_v5_gn_1_53221, Lsat_1_v5_gn_2_74480, Lsat_1_v5_gn_8_120341

2-oxoglutarate dehydrogenase complex (6):
Lsat_1_v5_gn_8_58500, Lsat_1_v5_gn_5_95321, Lsat_1_v5_gn_1_40281, Lsat_1_v5_gn_9_93360, Lsat_1_v5_gn_6_69280, Lsat_1_v5_gn_4_59260

Succinyl-CoA ligase heterodimer (4):
Lsat_1_v5_gn_3_30161, Lsat_1_v5_gn_3_36280, Lsat_1_v5_gn_8_92300, Lsat_1_v5_gn_9_10741

Succinate dehydrogenase complex (14):
Lsat_1_v5_gn_0_30740, Lsat_1_v5_gn_0_36860, Lsat_1_v5_gn_1_129701, Lsat_1_v5_gn_1_20160, Lsat_1_v5_gn_1_30140, Lsat_1_v5_gn_2_117301, Lsat_1_v5_gn_4_150721, Lsat_1_v5_gn_4_184781, Lsat_1_v5_gn_4_23921, Lsat_1_v5_gn_4_72681, Lsat_1_v5_gn_6_104840, Lsat_1_v5_gn_9_37901, Lsat_1_v5_gn_9_5500, Lsat_1_v5_gn_9_58181

Fumarase (1):
Lsat_1_v5_gn_8_164740

Mitochondrial NAD-dependent malate dehydrogenase (1):
Lsat_1_v5_gn_5_127301

Mitochondrial NAD-dependent malic enzyme (3):
Lsat_1_v5_gn_0_4981, Lsat_1_v5_gn_7_11641, Lsat_1_v5_gn_7_5301

MapMan bin: Cellular respiration > tricarboxylic acid cycle
Identifier: 2.3
Parent bin: Cellular respiration
Child terms with annotated genes: Cellular respiration > tricarboxylic acid cycle > citrate synthase (2); Cellular respiration > tricarboxylic acid cycle > aconitase (3); Cellular respiration > tricarboxylic acid cycle > isocitrate dehydrogenase heterodimer (3); Cellular respiration > tricarboxylic acid cycle > 2-oxoglutarate dehydrogenase complex (6); Cellular respiration > tricarboxylic acid cycle > succinyl-CoA ligase heterodimer (4); Cellular respiration > tricarboxylic acid cycle > succinate dehydrogenase complex (14); Cellular respiration > tricarboxylic acid cycle > fumarase (1); Cellular respiration > tricarboxylic acid cycle > mitochondrial NAD-dependent malate dehydrogenase (1); Cellular respiration > tricarboxylic acid cycle > mitochondrial NAD-dependent malic enzyme (3)
